PARS2
Organism: Homo sapiens
Evidence: text mining, prediction, high-throughput screens or automatic expansion of pathway diagrams; not curated as such by hand
Identifier: Q7L3T8
Protein name: Probable proline--tRNA ligase, mitochondrial

Text-mined or predicted regulation:
E2F4 (Transcription factor E2F4) regulates transcription of PARS2 [HTRIdb, PAZAR, DoRothEA confidence D; PMID 17531812]
Transcription factors without a cited paper, each regulates transcription of PARS2: CTCF, EGR1, ETS1, FOS, MITF, TFAP2C [PAZAR, DoRothEA confidence D]; NFYB [ENCODE-proximal]

Intercellular roles and location: intracellular